L-Threonine Degradation to Methylglyoxal (SMP0488757)

Organism: Citrobacter amalonaticus Y19
Category: Metabolite Pathway / Metabolic
Propagated by homology from SMP0002118

Description:
L-threonine is degrade into methylglyoxal (pyruvaldehyde) by first reacting with a NDA dependent threonine dehydrogenase resulting in the release of a hydrogen ion, an NADH and a 2-amino-3-oxobutanoate. The latter compound reacts spontaneously with a hydrogen ion resulting in the release of a carbon dioxide and a aminoacetone. The aminoacetone in turn reacts with an oxygen and a water molecule through an aminoacetone oxidase resulting in the release of a hydrogen peroxide, ammonium and a methylglyoxal which can then be incorporated in the methylglyoxal degradation pathways.

Genes in the diagram:
F384_05790, F384_21440

Compounds and other labels in the diagram:
Aminoacetone; Ammonium; Carbon dioxide; Copper; Hydrogen Ion; Hydrogen peroxide; L-2-Amino-3-oxobutanoic acid; L-Threonine; NAD; NADH; NAD  H+; Oxygen; Protein; Pyruvaldehyde; Topaquinone; Water; Zinc (II) ion

Reactions among these elements:
1. L-2-Amino-3-oxobutanoic acid + Hydrogen Ion => Carbon dioxide + Aminoacetone